# Multi-process regulation > calcium-dependent signalling > calcium sensor and kinase (CPK)

Organism: Brassica rapa
Source: MapMan bin assignment (PLAZA 5.0)

Genes assigned to this bin (50):
- BraA03t14529Z
- BraA02t09038Z
- BraA04t16442Z
- BraA06t26343Z
- BraA09t36333Z
- BraA03t09559Z
- BraA02t07516Z
- BraA05t20346Z
- BraA03t15472Z
- BraA07t29489Z
- BraA02t05501Z
- BraA09t36655Z
- BraA10t44096Z
- BraA03t11408Z
- BraA10t44009Z
- BraA03t13958Z
- BraA10t44595Z
- BraA02t05121Z
- BraA10t45174Z
- BraA07t30009Z
- BraA04t18643Z
- BraA09t39959Z
- BraA01t01436Z
- BraA03t12832Z
- BraA05t19253Z
- BraA09t41339Z
- BraA09t38181Z
- BraA06t26286Z
- BraA06t27778Z
- BraA07t31685Z
- BraA04t17942Z
- BraA05t22642Z
- BraA10t44103Z
- BraA03t12062Z
- BraA02t09039Z
- BraA06t24626Z
- BraA02t09037Z
- BraA01t02738Z
- BraA02t05507Z
- BraA03t13330Z
- BraA09t36768Z
- BraA05t20340Z
- BraA07t31584Z
- BraA05t21225Z
- BraA01t00309Z
- BraA03t11030Z
- BraA04t18235Z
- BraA09t40491Z
- BraA01t01272Z
- BraA07t28101Z

Identifier: 27.7.4
Parent bin: Multi-process regulation > calcium-dependent signalling
